Coenzyme A biosynthesis in Methanothermobacter marburgensis str. Marburg

Class: Cofactor biosynthesis. Proteins placed by automatic annotation (unreviewed entries).

Sub-pathway: CoA from (R)-pantothenate
Step 3 of 5: phosphopantothenoylcysteine decarboxylase (EC 4.1.1.36); phosphopantothenate--cysteine ligase (CTP) (EC 6.3.2.5). Genes: coaBC (MTBMA_c16010, D9PY82)
  N-[(R)-4-phosphopantothenoyl]-L-cysteine + H(+) = (R)-4'-phosphopantetheine + CO2 [RHEA:16793]
  (R)-4'-phosphopantothenate + L-cysteine + CTP = N-[(R)-4-phosphopantothenoyl]-L-cysteine + CMP + diphosphate + H(+) [RHEA:19397]
Step 4 of 5: pantetheine-phosphate adenylyltransferase (EC 2.7.7.3). Genes: coaD (MTBMA_c04650, D9PV14)
  (R)-4'-phosphopantetheine + ATP + H(+) = 3'-dephospho-CoA + diphosphate [RHEA:19801]

Not placed at a step:
Member: aspartate 1-decarboxylase (EC 4.1.1.11); tyrosine decarboxylase (EC 4.1.1.25). Genes: mfnA (MTBMA_c15000, D9PXY1)
  L-aspartate + H(+) = beta-alanine + CO2 [RHEA:19497]
  L-tyrosine + H(+) = tyramine + CO2 [RHEA:14345]
Member: 4-phosphopantoate--beta-alanine ligase (EC 6.3.2.36). Genes: MTBMA_c08300 (D9PW27)
  (R)-4-phosphopantoate + beta-alanine + ATP = (R)-4'-phosphopantothenate + AMP + diphosphate + H(+) [RHEA:27930]
Member: pantoate kinase (EC 2.7.1.169). Genes: MTBMA_c09580 (D9PWF5)
  (R)-pantoate + ATP = (R)-4-phosphopantoate + ADP + H(+) [RHEA:28246]
Member: GTP-dependent dephospho-CoA kinase (EC 2.7.1.237). Genes: MTBMA_c07160 (D9PVR3)
  3'-dephospho-CoA + GTP = GDP + CoA + H(+) [RHEA:61156]
